DTDP-L-rhamnose biosynthesis in Pontibacter indicus

Class: Carbohydrate biosynthesis. Proteins placed by automatic annotation (unreviewed entries).

Member: dTDP-4-dehydrorhamnose 3,5-epimerase (EC 5.1.3.13). Genes: SAMN05444128_1480 (A0A1R3X2U9), SAMN05444128_2288 (A0A1R3XG92), SAMN05444128_3239 (A0A1R3XPM7)
  dTDP-4-dehydro-6-deoxy-alpha-D-glucose = dTDP-4-dehydro-beta-L-rhamnose [RHEA:16969]
Member: dTDP-4-dehydrorhamnose reductase (EC 1.1.1.133). Genes: SAMN05444128_2588 (A0A1R3XIN2)
  dTDP-beta-L-rhamnose + NADP(+) = dTDP-4-dehydro-beta-L-rhamnose + NADPH + H(+) [RHEA:21796]
